Brassinosteroid biosynthesis in Oryza nivara

Class: Plant hormone biosynthesis. Proteins placed by automatic annotation (unreviewed entries).

Member: 3-oxo-5alpha-steroid 4-dehydrogenase (NADP(+)) (EC 1.3.1.22). Genes: ONIVA01G42370 (A0A0E0FVU0), ONIVA11G05490 (A0A0E0IZ44)
  a 3-oxo-5alpha-steroid + NADP(+) = a 3-oxo-Delta(4)-steroid + NADPH + H(+) [RHEA:54384]
